A KEGG organism pathway
Organism: Nitrosopumilus zosterae (Prokaryotes > Archaea > Nitrososphaerota > Nitrosopumilus)
Projected from a reference pathway through KEGG orthologs, so not all of it need apply to this organism.

[Reactions]
1-Hydroxymethylnaphthalene => 1-Naphthaldehyde. 1-Hydroxymethylnaphthalene + NAD+ <=> 1-Naphthaldehyde + NADH + H+ (R06917, EC 1.1.1.1). Catalysed by alcohol dehydrogenase, propanol-preferring: NZOSNM25_000634, NZOSNM25_001492.
(2-Naphthyl)methanol => 2-Naphthaldehyde. (2-Naphthyl)methanol + NAD+ <=> 2-Naphthaldehyde + NADH + H+ (R06927, EC 1.1.1.1). Catalysed by alcohol dehydrogenase, propanol-preferring: NZOSNM25_000634, NZOSNM25_001492.

This pathway is Naphthalene degradation - Nitrosopumilus zosterae.
KEGG pathway nzt00626
Class: Metabolism > Xenobiotics biodegradation and metabolism
